Peptidoglycan biosynthesis in Arthrobacter wenxiniae

Class: Cell wall biogenesis. Proteins placed by automatic annotation (unreviewed entries).

Member: D-alanine--D-alanine ligase (EC 6.3.2.4). Genes: ddl (G6034_03240, A0A7Y7LYE8)
  2 D-alanine + ATP = D-alanyl-D-alanine + ADP + phosphate + H(+) [RHEA:11224]
Member: UDP-N-acetylmuramate dehydrogenase (EC 1.3.1.98). Genes: murB (G6034_00150, A0A7Y7ID50)
  UDP-N-acetyl-alpha-D-muramate + NADP(+) = UDP-N-acetyl-3-O-(1-carboxyvinyl)-alpha-D-glucosamine + NADPH + H(+) [RHEA:12248]
Member: glutamate racemase (EC 5.1.1.3). Genes: murI (G6034_03670, A0A7Y7IFP4)
  L-glutamate = D-glutamate [RHEA:12813]
Member: UDP-N-acetylmuramoyl-L-alanine--D-glutamate ligase (EC 6.3.2.9). Genes: murD (G6034_10835, A0A7Y7IID1)
  UDP-N-acetyl-alpha-D-muramoyl-L-alanine + D-glutamate + ATP = UDP-N-acetyl-alpha-D-muramoyl-L-alanyl-D-glutamate + ADP + phosphate + H(+) [RHEA:16429]
Member: UDP-N-acetylglucosamine 1-carboxyvinyltransferase (EC 2.5.1.7). Genes: murA (G6034_03255, A0A7Y7IEW8)
  phosphoenolpyruvate + UDP-N-acetyl-alpha-D-glucosamine = UDP-N-acetyl-3-O-(1-carboxyvinyl)-alpha-D-glucosamine + phosphate [RHEA:18681]
Member: UDP-N-acetylmuramate--L-alanine ligase (EC 6.3.2.8). Genes: murC (G6034_10850, A0A7Y7IH62)
  UDP-N-acetyl-alpha-D-muramate + L-alanine + ATP = UDP-N-acetyl-alpha-D-muramoyl-L-alanine + ADP + phosphate + H(+) [RHEA:23372]
Member: UDP-N-acetylmuramoyl-tripeptide--D-alanyl-D-alanine ligase (EC 6.3.2.10). Genes: murF (G6034_10825, A0A7Y7IH78)
  D-alanyl-D-alanine + UDP-N-acetyl-alpha-D-muramoyl-L-alanyl-gamma-D-glutamyl-meso-2,6-diaminopimelate + ATP = UDP-N-acetyl-alpha-D-muramoyl-L-alanyl-gamma-D-glutamyl-meso-2,6-diaminopimeloyl-D-alanyl-D-alanine + ADP + phosphate + H(+) [RHEA:28374]
Member: phospho-N-acetylmuramoyl-pentapeptide-transferase (EC 2.7.8.13). Genes: mraY (G6034_10830, A0A7Y7IHX1)
  UDP-N-acetyl-alpha-D-muramoyl-L-alanyl-gamma-D-glutamyl-meso-2,6-diaminopimeloyl-D-alanyl-D-alanine + di-trans,octa-cis-undecaprenyl phosphate = di-trans,octa-cis-undecaprenyl diphospho-N-acetyl-alpha-D-muramoyl-L-alanyl-D-glutamyl-meso-2,6-diaminopimeloyl-D-alanyl-D-alanine + UMP [RHEA:28386]
Member: undecaprenyldiphospho-muramoylpentapeptide beta-N-acetylglucosaminyltransferase (EC 2.4.1.227). Genes: murG (G6034_10845, A0A7Y7IH66)
  di-trans,octa-cis-undecaprenyl diphospho-N-acetyl-alpha-D-muramoyl-L-alanyl-D-glutamyl-meso-2,6-diaminopimeloyl-D-alanyl-D-alanine + UDP-N-acetyl-alpha-D-glucosamine = di-trans,octa-cis-undecaprenyl diphospho-[N-acetyl-alpha-D-glucosaminyl-(1->4)]-N-acetyl-alpha-D-muramoyl-L-alanyl-D-glutamyl-meso-2,6-diaminopimeloyl-D-alanyl-D-alanine + UDP + H(+) [RHEA:31227]
Other members. Genes: murE (G6034_10820, A0A7Y7IHG9), G6034_05900 (A0A7Y7LZ69)
